Alanine, aspartate and glutamate metabolism - Pseudoduganella flava
KEGG pathway mfla00250
Organism: Pseudoduganella flava (Prokaryotes > Bacteria > Betaproteobacteria > Pseudoduganella)
Projected from a reference pathway through KEGG orthologs, so not all of it need apply to this organism.
Class: Metabolism > Amino acid metabolism

Reactions
- Succinate semialdehyde => Succinate. Succinate semialdehyde + NAD+ + H2O <=> Succinate + NADH + H+ (R00713, EC 1.2.1.16). Catalysed by succinate-semialdehyde dehydrogenase / glutarate-semialdehyde dehydrogenase: gabD (GO485_16330).
- Succinate semialdehyde => Succinate. Succinate semialdehyde + NADP+ + H2O <=> Succinate + NADPH + H+ (R00714, EC 1.2.1.16, 1.2.1.79). Catalysed by succinate-semialdehyde dehydrogenase / glutarate-semialdehyde dehydrogenase: gabD.
- L-Glutamate <=> Ammonia + 2-Oxoglutarate. L-Glutamate + NAD+ + H2O <=> 2-Oxoglutarate + Ammonia + NADH + H+ (R00243, EC 1.4.1.2, 1.4.1.3). Catalysed by glutamate dehydrogenase (NAD(P)+): GO485_26395; glutamate dehydrogenase: GO485_14010.
- L-Glutamate <=> Ammonia + 2-Oxoglutarate. L-Glutamate + NADP+ + H2O <=> 2-Oxoglutarate + Ammonia + NADPH + H+ (R00248, EC 1.4.1.13, 1.4.1.3). Catalysed by glutamate dehydrogenase (NAD(P)+): GO485_26395; glutamate synthase (NADPH) large chain: GO485_15175; glutamate synthase (NADPH) small chain: gltD (GO485_15170).
- L-Glutamine + 2-Oxoglutarate => L-Glutamate. 2 L-Glutamate + NADP+ <=> L-Glutamine + 2-Oxoglutarate + NADPH + H+ (R00114, EC 1.4.1.13). Catalysed by glutamate synthase (NADPH) large chain: GO485_15175; glutamate synthase (NADPH) small chain: gltD.
- L-Glutamate => L-Glutamine. ATP + L-Glutamate + Ammonia <=> ADP + Orthophosphate + L-Glutamine (R00253, EC 6.3.1.2). Catalysed by glutamine synthetase: GO485_13130.
- L-Glutamine => Ammonia + L-Glutamate. L-Glutamine + H2O <=> L-Glutamate + Ammonia (R00256, EC 6.3.5.5). Catalysed by carbamoyl-phosphate synthase large subunit: carB (GO485_26650); carbamoyl-phosphate synthase small subunit: carA (GO485_26645).
- L-Glutamine => Carbamoyl phosphate. 2 ATP + L-Glutamine + HCO3- + H2O <=> 2 ADP + Orthophosphate + L-Glutamate + Carbamoyl phosphate (R00575, EC 6.3.5.5). Catalysed by carbamoyl-phosphate synthase large subunit: carB; carbamoyl-phosphate synthase small subunit: carA.
- L-Glutamine => D-Glucosamine 6-phosphate. L-Glutamine + D-Fructose 6-phosphate <=> L-Glutamate + D-Glucosamine 6-phosphate (R00768, EC 2.6.1.16). Catalysed by glutamine---fructose-6-phosphate transaminase (isomerizing): glmS (GO485_15970), GO485_23005.
- L-Glutamine => 5-Phosphoribosylamine. 5-Phosphoribosylamine + Diphosphate + L-Glutamate <=> L-Glutamine + 5-Phospho-alpha-D-ribose 1-diphosphate + H2O (R01072, EC 2.4.2.14). Catalysed by amidophosphoribosyltransferase: purF (GO485_08535).
- (S)-1-Pyrroline-5-carboxylate <=> L-Glutamate. (S)-1-Pyrroline-5-carboxylate + NAD+ + 2 H2O <=> L-Glutamate + NADH + H+ (R00707, EC 1.2.1.88). Catalysed by RHH-type transcriptional regulator, proline utilization regulon repressor / proline dehydrogenase / delta 1-pyrroline-5-carboxylate dehydrogenase: putA (GO485_16065).
- (S)-1-Pyrroline-5-carboxylate <=> L-Glutamate. (S)-1-Pyrroline-5-carboxylate + NADP+ + 2 H2O <=> L-Glutamate + NADPH + H+ (R00708, EC 1.2.1.88). Catalysed by RHH-type transcriptional regulator, proline utilization regulon repressor / proline dehydrogenase / delta 1-pyrroline-5-carboxylate dehydrogenase: putA.
- L-Alanine <=> Pyruvate. L-Alanine + 2-Oxoglutarate <=> Pyruvate + L-Glutamate (R00258, EC 2.6.1.2). Catalysed by alanine-synthesizing transaminase: GO485_08350.
- Pyruvate => L-Alanine. L-Alanine + NAD+ + H2O <=> Pyruvate + Ammonia + NADH + H+ (R00396, EC 1.4.1.1). Catalysed by alanine dehydrogenase: ald (GO485_21525).
- L-Alanine => Pyruvate. L-Alanine + Glyoxylate <=> Pyruvate + Glycine (R00369, EC 2.6.1.44). Catalysed by alanine-glyoxylate transaminase / serine-glyoxylate transaminase / serine-pyruvate transaminase: GO485_27570.
- L-Aspartate <=> Oxaloacetate. L-Aspartate + 2-Oxoglutarate <=> Oxaloacetate + L-Glutamate (R00355, EC 2.6.1.1). Catalysed by aspartate aminotransferase: GO485_27850.
- L-Aspartate => Oxaloacetate. L-Aspartate + H2O + Oxygen <=> Oxaloacetate + Ammonia + Hydrogen peroxide (R00357, EC 1.4.3.16). Catalysed by L-aspartate oxidase: nadB (GO485_01275).
- L-Asparagine => L-Aspartate. L-Asparagine + H2O <=> L-Aspartate + Ammonia (R00485, EC 3.5.1.1). Catalysed by L-asparaginase: GO485_14790; L-asparaginase / beta-aspartyl-peptidase: GO485_01650.
- L-Aspartate <=> L-Asparagine. ATP + L-Aspartate + L-Glutamine + H2O <=> AMP + Diphosphate + L-Asparagine + L-Glutamate (R00578, EC 6.3.5.4). Catalysed by asparagine synthase (glutamine-hydrolysing): GO485_16920, GO485_17065.
- L-Aspartate => N6-(1,2-Dicarboxyethyl)-AMP. GTP + IMP + L-Aspartate <=> GDP + Orthophosphate + N6-(1,2-Dicarboxyethyl)-AMP (R01135, EC 6.3.4.4). Catalysed by adenylosuccinate synthase: GO485_07715.
- N6-(1,2-Dicarboxyethyl)-AMP => Fumarate. N6-(1,2-Dicarboxyethyl)-AMP <=> Fumarate + AMP (R01083, EC 4.3.2.2). Catalysed by adenylosuccinate lyase: purB (GO485_13790).
- L-Aspartate => N-Carbamoyl-L-aspartate. Carbamoyl phosphate + L-Aspartate <=> Orthophosphate + N-Carbamoyl-L-aspartate (R01397, EC 2.1.3.2). Catalysed by aspartate carbamoyltransferase catalytic subunit: GO485_11810.
- L-Aspartate => N-(L-Arginino)succinate. ATP + L-Citrulline + L-Aspartate <=> AMP + Diphosphate + N-(L-Arginino)succinate (R01954, EC 6.3.4.5). Catalysed by argininosuccinate synthase: GO485_24385.
- N-(L-Arginino)succinate => Fumarate. N-(L-Arginino)succinate <=> Fumarate + L-Arginine (R01086, EC 4.3.2.1). Catalysed by argininosuccinate lyase: argH (GO485_12185).
